Pathway: Terpenoid backbone biosynthesis - Candidatus Borrelia fainii
KEGG pathway bfai00900
Organism: Candidatus Borrelia fainii (Prokaryotes > Bacteria > Spirochaetota > Borrelia)
Projected from a reference pathway through KEGG orthologs, so not all of it need apply to this organism.
Class: Metabolism > Metabolism of terpenoids and polyketides

Terpenoids, also known as isoprenoids, are a large class of natural products consisting of isoprene (C5) units. There are two biosynthetic pathways, the mevalonate pathway and the non-mevalonate pathway or the MEP/DOXP pathway, for the terpenoid building blocks: isopentenyl diphosphate (IPP) and dimethylallyl diphosphate (DMAPP). The action of prenyltransferases then generates higher-order building blocks: geranyl diphosphate (GPP), farsenyl diphosphate (FPP), and geranylgeranyl diphosphate (GGPP), which are the precursors of monoterpenoids (C10), sesquiterpenoids (C15), and diterpenoids (C20), respectively. Condensation of these building blocks gives rise to the precursors of sterols (C30) and carotenoids (C40). The MEP/DOXP pathway is absent in higher animals and fungi, but in green plants the MEP/DOXP and mevalonate pathways co-exist in separate cellular compartments. The MEP/DOXP pathway, operating in the plastids, is responsible for the formation of essential oil monoterpenes and linalyl acetate, some sesquiterpenes, diterpenes, and carotenoids and phytol. The mevalonate pathway, operating in the cytosol, gives rise to triterpenes, sterols, and most sesquiterpenes.

C5 isoprenoid biosynthesis, mevalonate pathway (module M00095, partly present):
Step 1: Acetyl-CoA <=> Acetoacetyl-CoA. 2 Acetyl-CoA <=> CoA + Acetoacetyl-CoA (R00238, EC 2.3.1.9). Catalysed by acetyl-CoA C-acetyltransferase: BOFE_07470.
Step 2: Acetoacetyl-CoA + Acetyl-CoA => (S)-3-Hydroxy-3-methylglutaryl-CoA. (S)-3-Hydroxy-3-methylglutaryl-CoA + CoA <=> Acetyl-CoA + H2O + Acetoacetyl-CoA (R01978, EC 2.3.3.10). Catalysed by hydroxymethylglutaryl-CoA synthase: BOFE_01900.
Step 3: (S)-3-Hydroxy-3-methylglutaryl-CoA => (R)-Mevalonate. Reaction R02082. No gene is listed for this step.
Step 4: (R)-Mevalonate => (R)-5-Phosphomevalonate. ATP + (R)-Mevalonate <=> ADP + (R)-5-Phosphomevalonate (R02245, EC 2.7.1.36). Catalysed by mevalonate kinase: mvk (BOFE_01850).
Step 5: (R)-5-Phosphomevalonate => (R)-5-Diphosphomevalonate. ATP + (R)-5-Phosphomevalonate <=> ADP + (R)-5-Diphosphomevalonate (R03245, EC 2.7.4.2). Catalysed by phosphomevalonate kinase: BOFE_01860.
Step 6: (R)-5-Diphosphomevalonate => Isopentenyl diphosphate. ATP + (R)-5-Diphosphomevalonate <=> ADP + Orthophosphate + Isopentenyl diphosphate + CO2 (R01121, EC 4.1.1.33). Catalysed by diphosphomevalonate decarboxylase: mvaD (BOFE_01870).
Step 7: Isopentenyl diphosphate <=> Dimethylallyl diphosphate (R01123, EC 5.3.3.2). Catalysed by isopentenyl-diphosphate Delta-isomerase: fni (BOFE_01890).

Further reactions:
* (S)-3-Hydroxy-3-methylglutaryl-CoA <=> (R)-Mevalonate. (R)-Mevalonate + CoA + 2 NAD+ <=> (S)-3-Hydroxy-3-methylglutaryl-CoA + 2 NADH + 2 H+ (R02081, EC 1.1.1.88). Catalysed by hydroxymethylglutaryl-CoA reductase: BOFE_01880.
* trans,trans-Farnesyl diphosphate => di-trans,poly-cis-Undecaprenyl diphosphate. trans,trans-Farnesyl diphosphate + 8 Isopentenyl diphosphate <=> di-trans,poly-cis-Undecaprenyl diphosphate + 8 Diphosphate (R06447, EC 2.5.1.31). Catalysed by undecaprenyl diphosphate synthase: uppS (BOFE_07370).
* trans,trans-Farnesyl diphosphate => all-trans-Octaprenyl diphosphate. trans,trans-Farnesyl diphosphate + 5 Isopentenyl diphosphate <=> all-trans-Octaprenyl diphosphate + 5 Diphosphate (R09248, EC 2.5.1.90). Catalysed by octaprenyl-diphosphate synthase: BOFE_05440.
